Organism: Shigella boydii CDC 3083-94. Proteins placed by automatic annotation (unreviewed entries).

Sub-pathway: menaquinol from 1,4-dihydroxy-2-naphthoate
Step 1 of 2: 1,4-dihydroxy-2-naphthoate polyprenyltransferase (EC 2.5.1.74). Genes: menA (SbBS512_E4412, B2TWC6)
  an all-trans-polyprenyl diphosphate + 1,4-dihydroxy-2-naphthoate + H(+) = a 2-demethylmenaquinol + CO2 + diphosphate [RHEA:26478]

Not placed at a step:
Member: o-succinylbenzoate--CoA ligase (EC 6.2.1.26). Genes: menE (SbBS512_E2639, B2TW46)
  2-succinylbenzoate + ATP + CoA = 2-succinylbenzoyl-CoA + AMP + diphosphate [RHEA:17009]
Member: isochorismate synthase (EC 5.4.4.2). Genes: menF (SbBS512_E2644, B2TW51)
  chorismate = isochorismate [RHEA:18985]
Member: 1,4-dihydroxy-2-naphthoyl-CoA hydrolase (EC 3.1.2.28). Genes: ydiL (SbBS512_E1887, B2U2I9)
  1,4-dihydroxy-2-naphthoyl-CoA + H2O = 1,4-dihydroxy-2-naphthoate + CoA + H(+) [RHEA:26309]
Member: 1,4-dihydroxy-2-naphthoyl-CoA synthase (EC 4.1.3.36). Genes: menB (SbBS512_E2641, B2TW48)
  2-succinylbenzoyl-CoA + H(+) = 1,4-dihydroxy-2-naphthoyl-CoA + H2O [RHEA:26562]

Pathway: menaquinone biosynthesis (quinol/quinone metabolism) in Shigella boydii CDC 3083-94.
